A KEGG organism pathway
Organism: Streptomyces halobius (Prokaryotes > Bacteria > Actinomycetota > Streptomyces)
Derived from the reference map by orthology, which does not show that the pathway is active here.
Only part of this genome's gene assignments is listed here.

## Reaction sequence 1 (genes listed for only part of it)
Step 1: alpha-D-Glucose => alpha-D-Glucose 6-phosphate. ATP + alpha-D-Glucose <=> ADP + alpha-D-Glucose 6-phosphate (R01786, EC 2.7.1.2). Catalysed by glucokinase: K9S39_32435. Alternatively: Polyphosphate + alpha-D-Glucose <=> Polyphosphate + alpha-D-Glucose 6-phosphate (R02189, EC 2.7.1.63). Catalysed by polyphosphate glucokinase: K9S39_17000.
Step 2: alpha-D-Glucose 6-phosphate <=> D-Fructose 6-phosphate (R13199, EC 5.3.1.9). Catalysed by glucose-6-phosphate isomerase: pgi (K9S39_33360).
Step 3: D-Fructose 6-phosphate => D-Fructose 1,6-bisphosphate. ATP + D-Fructose 6-phosphate <=> ADP + D-Fructose 1,6-bisphosphate (R00756, EC 2.7.1.11). Catalysed by ATP-dependent phosphofructokinase / diphosphate-dependent phosphofructokinase: K9S39_02795, K9S39_32470.
Step 4: D-Fructose 1,6-bisphosphate <=> Glycerone phosphate + D-Glyceraldehyde 3-phosphate. Reaction R01068.
Step 5: Glycerone phosphate <=> D-Glyceraldehyde 3-phosphate. D-Glyceraldehyde 3-phosphate <=> Glycerone phosphate (R01015, EC 5.3.1.1). Catalysed by triosephosphate isomerase (TIM): K9S39_07455.
Step 6: D-Glyceraldehyde 3-phosphate <=> 3-Phospho-D-glyceroyl phosphate. Reaction R01061 or R01063.
Step 7: 3-Phospho-D-glyceroyl phosphate <=> 3-Phospho-D-glycerate. ATP + 3-Phospho-D-glycerate <=> ADP + 3-Phospho-D-glyceroyl phosphate (R01512, EC 2.7.2.3). Catalysed by phosphoglycerate kinase: K9S39_33340.
Step 8: 3-Phospho-D-glycerate <=> 2-Phospho-D-glycerate. Reaction R01518.
Step 9: 2-Phospho-D-glycerate <=> Phosphoenolpyruvate. 2-Phospho-D-glycerate <=> Phosphoenolpyruvate + H2O (R00658, EC 4.2.1.11). Catalysed by enolase 1/2/3: eno (K9S39_27030).
Step 10: Phosphoenolpyruvate => Pyruvate. ATP + Pyruvate <=> ADP + Phosphoenolpyruvate (R00200, EC 2.7.1.40). Catalysed by pyruvate kinase: pyk (K9S39_15360), pyk (K9S39_33055).

## Reaction sequence 2
Step 1: Pyruvate + Thiamin diphosphate => 2-(alpha-Hydroxyethyl)thiamine diphosphate. Pyruvate + Thiamin diphosphate <=> 2-(alpha-Hydroxyethyl)thiamine diphosphate + CO2 (R00014, EC 1.2.4.1). Catalysed by pyruvate dehydrogenase E1 component: aceE (K9S39_30265), aceE (K9S39_32160).
Step 2: 2-(alpha-Hydroxyethyl)thiamine diphosphate + Enzyme N6-(lipoyl)lysine <=> [Dihydrolipoyllysine-residue acetyltransferase] S-acetyldihydrolipoyllysine + Thiamin diphosphate (R03270, EC 1.2.4.1). Catalysed by pyruvate dehydrogenase E1 component: aceE.
Step 3: [Dihydrolipoyllysine-residue acetyltransferase] S-acetyldihydrolipoyllysine <=> Acetyl-CoA + Enzyme N6-(dihydrolipoyl)lysine. Acetyl-CoA + Enzyme N6-(dihydrolipoyl)lysine <=> CoA + [Dihydrolipoyllysine-residue acetyltransferase] S-acetyldihydrolipoyllysine (R02569, EC 2.3.1.12). Catalysed by pyruvate dehydrogenase E2 component (dihydrolipoyllysine-residue acetyltransferase): sucB (K9S39_32170).
  Alternative to steps 1-3: Pyruvate => Acetyl-CoA. Pyruvate + CoA + NAD+ <=> Acetyl-CoA + CO2 + NADH + H+ (R00209, EC 1.2.1.104). Catalysed by pyruvate dehydrogenase E1 component: aceE; dihydrolipoyl dehydrogenase: lpdA (K9S39_12305), lpdA (K9S39_32175); pyruvate dehydrogenase E2 component (dihydrolipoyllysine-residue acetyltransferase): sucB. Alternatively: 2 Reduced ferredoxin + Acetyl-CoA + CO2 + 2 H+ <=> 2 Oxidized ferredoxin + Pyruvate + CoA (R01196, EC 1.2.7.11). Catalysed by 2-oxoglutarate/2-oxoacid ferredoxin oxidoreductase subunit alpha: K9S39_24850; 2-oxoglutarate/2-oxoacid ferredoxin oxidoreductase subunit beta: K9S39_24845.
Step 4: Enzyme N6-(dihydrolipoyl)lysine <=> Enzyme N6-(lipoyl)lysine. Enzyme N6-(dihydrolipoyl)lysine + NAD+ <=> Enzyme N6-(lipoyl)lysine + NADH + H+ (R07618, EC 1.8.1.4). Catalysed by dihydrolipoyl dehydrogenase: lpdA.

## Further reactions
  D-Fructose 1,6-bisphosphate => D-Fructose 6-phosphate. D-Fructose 1,6-bisphosphate + H2O <=> D-Fructose 6-phosphate + Orthophosphate (R00762, EC 3.1.3.11). Catalysed by fructose-1,6-bisphosphatase II: glpX (K9S39_17035).
  beta-D-Glucose => beta-D-Glucose 6-phosphate. ATP + beta-D-Glucose <=> ADP + beta-D-Glucose 6-phosphate (R01600, EC 2.7.1.2). Catalysed by glucokinase: K9S39_32435.
  beta-D-Glucose => beta-D-Glucose 6-phosphate. Polyphosphate + beta-D-Glucose <=> Polyphosphate + beta-D-Glucose 6-phosphate (R02187, EC 2.7.1.63). Catalysed by polyphosphate glucokinase: K9S39_17000.
  alpha-D-Glucose 6-phosphate <=> beta-D-Glucose 6-phosphate (R02739, EC 5.3.1.9). Catalysed by glucose-6-phosphate isomerase: pgi.
  alpha-D-Glucose 6-phosphate <=> beta-D-Fructose 6-phosphate (R02740, EC 5.3.1.9). Catalysed by glucose-6-phosphate isomerase: pgi.
  D-Fructose 6-phosphate <=> D-Fructose 1,6-bisphosphate. Diphosphate + D-Fructose 6-phosphate <=> Orthophosphate + D-Fructose 1,6-bisphosphate (R00764, EC 2.7.1.90). Catalysed by ATP-dependent phosphofructokinase / diphosphate-dependent phosphofructokinase: K9S39_02795, K9S39_32470.
  Pyruvate <=> Phosphoenolpyruvate. ATP + Pyruvate + Orthophosphate <=> AMP + Phosphoenolpyruvate + Diphosphate (R00206, EC 2.7.9.1). Catalysed by pyruvate, orthophosphate dikinase: ppdK (K9S39_29765).
  Acetyl-CoA => Acetate. ATP + Acetate + CoA <=> ADP + Acetyl-CoA + Orthophosphate (R00229, EC 6.2.1.13). Catalysed by acetate---CoA ligase (ADP-forming): K9S39_25495.
  Acetate => Acetyl-CoA. ATP + Acetate + CoA <=> AMP + Diphosphate + Acetyl-CoA (R00235, EC 6.2.1.1). Catalysed by acetyl-CoA synthetase: K9S39_02815, acs (K9S39_21175).
  Acetaldehyde <=> Acetate. Acetaldehyde + NAD+ + H2O <=> Acetate + NADH + H+ (R00710, EC 1.2.1.3). Catalysed by aldehyde dehydrogenase (NAD+): K9S39_17595, K9S39_20620, K9S39_31420, K9S39_34500, K9S39_37770.
  Acetaldehyde <=> Acetate. Acetaldehyde + NADP+ + H2O <=> Acetate + NADPH + H+ (R00711, EC 1.2.1.-). Catalysed by aldehyde dehydrogenase: K9S39_39820.
  (S)-Lactate <=> Pyruvate. (S)-Lactate + NAD+ <=> Pyruvate + NADH + H+ (R00703, EC 1.1.1.27). Catalysed by L-lactate dehydrogenase: K9S39_31015.
  Ethanol <=> Acetaldehyde. Ethanol + NAD+ <=> Acetaldehyde + NADH + H+ (R00754, EC 1.1.1.1). Catalysed by S-(hydroxymethyl)glutathione dehydrogenase / alcohol dehydrogenase: K9S39_31490, K9S39_34505; alcohol dehydrogenase, propanol-preferring: K9S39_01880.
  D-Glucose => alpha-D-Glucose 6-phosphate. Protein N(pi)-phospho-L-histidine + D-Glucose <=> Protein histidine + alpha-D-Glucose 6-phosphate (R02738, EC 2.7.1.199). Catalysed by sugar PTS system EIIA component: K9S39_37635.
  Salicin => Salicin 6-phosphate. Protein N(pi)-phospho-L-histidine + Salicin <=> Protein histidine + Salicin 6-phosphate (R04394, EC 2.7.1.-). Catalysed by sugar PTS system EIIA component: K9S39_37635.
  Salicin 6-phosphate => beta-D-Glucose 6-phosphate. Salicin 6-phosphate + H2O <=> Salicyl alcohol + beta-D-Glucose 6-phosphate (R05134, EC 3.2.1.86). Catalysed by 6-phospho-beta-glucosidase: K9S39_29585.
  Arbutin => Arbutin 6-phosphate. Protein N(pi)-phospho-L-histidine + Arbutin <=> Protein histidine + Arbutin 6-phosphate (R05132, EC 2.7.1.-). Catalysed by sugar PTS system EIIA component: K9S39_37635.
  Arbutin 6-phosphate => beta-D-Glucose 6-phosphate. Arbutin 6-phosphate + H2O <=> Hydroquinone + beta-D-Glucose 6-phosphate (R05133, EC 3.2.1.86). Catalysed by 6-phospho-beta-glucosidase: K9S39_29585.

Name of this pathway: Glycolysis / Gluconeogenesis - Streptomyces halobius
KEGG pathway shau00010
Class: Metabolism > Carbohydrate metabolism

Glycolysis is the process of converting glucose into pyruvate and generating small amounts of ATP (energy) and NADH (reducing power). It is a central pathway that produces important precursor metabolites: six-carbon compounds of glucose-6P and fructose-6P and three-carbon compounds of glycerone-P, glyceraldehyde-3P, glycerate-3P, phosphoenolpyruvate, and pyruvate. Acetyl-CoA, another important precursor metabolite, is produced by oxidative decarboxylation of pyruvate. When the enzyme genes of this pathway are examined in completely sequenced genomes, the reaction steps of three-carbon compounds from glycerone-P to pyruvate form a conserved core module, which is found in almost all organisms and which sometimes contains operon structures in bacterial genomes. Gluconeogenesis is a synthesis pathway of glucose from noncarbohydrate precursors. It is essentially a reversal of glycolysis with minor variations of alternative paths.

## Modules complete in this genome
  Glycolysis, core module involving three-carbon compounds (M00002)
  Glycolysis (Embden-Meyerhof pathway), glucose => pyruvate (M00001)
  Pyruvate oxidation, pyruvate => acetyl-CoA (M00307)
